EMBL GEMs Salinisphaera hydrothermalis C41B8: Methionine Metabolism
Organism: Salinisphaera hydrothermalis C41B8
14 reactions and 15 genes.
The model file names no subsystems; reactions are grouped by the subsystem or pathway that their identifiers have in BiGG, VMH, KEGG or MetaCyc, so a group may be only a fragment of its pathway.

1. Adenosylhomocysteinase (AHCi), EC 3.3.1.1
   S-Adenosyl-L-homocysteine + H2O <-> Adenosine + L-Homocysteine  (cytosol)
   Genes: WP_037332720.1

2. Methionine synthase (METS), EC 2.1.1.13
   5-Methyltetrahydrofolate + L-Homocysteine -> H+ + L-Methionine + 5,6,7,8-Tetrahydrofolate  (cytosol)
   Genes: WP_037334109.1 or WP_037340166.1 or WP_051883605.1

3. Methionine adenosyltransferase (METAT), EC 2.5.1.6
   ATP + H2O + L-Methionine -> S-Adenosyl-L-methionine + Phosphate + Diphosphate  (cytosol)
   Genes: WP_037332718.1

4. Methionine g lyase (METGL), EC 4.4.1.11
   H2O + L-Methionine -> 2-Oxobutanoate + Ammonium + Methanethiol  (cytosol)
   Genes: WP_037333384.1

5. Methionine oxidation (spontaneous) (METOX1s)
   Hydrogen peroxide + L-Methionine -> H2O + L-Methionine Sulfoxide  (cytosol)
   Genes: none (spontaneous)

6. L-methionine-S-oxide reductase (METSOXR1), EC 1.8.4.14
   L-Methionine Sulfoxide + Reduced thioredoxin -> H2O + L-Methionine + Oxidized thioredoxin  (cytosol)
   Genes: WP_037334421.1 or WP_037340649.1 or WP_037340669.1 or (WP_037332793.1 and WP_037334421.1)

7. Methionine oxidation 2 (spontaneous) (METOX2s)
   Hydrogen peroxide + L-Methionine -> H2O + L-methionine-R-sulfoxide  (cytosol)
   Genes: none (spontaneous)

8. L-methionine-R-sulfoxide reductase (METSOXR2), EC 1.8.4.14
   L-methionine-R-sulfoxide + Reduced thioredoxin -> H2O + L-Methionine + Oxidized thioredoxin  (cytosol)
   Genes: WP_037340646.1 or WP_037340669.1 or (WP_037332793.1 and WP_037340646.1)

9. METS (METS_1), EC 2.1.1.13
   5-Methyltetrahydrofolate + L-Homocysteine -> L-Methionine + 5,6,7,8-Tetrahydrofolate  (cytosol)
   Genes: WP_037340166.1 or WP_051883605.1

10. Cystathionine b-lyase (CYSTL), EC 4.4.1.8
   L-Cystathionine + H2O -> L-Homocysteine + Ammonium + Pyruvate  (cytosol)
   Genes: WP_037333384.1 or WP_037341099.1

11. Homoserine O trans acetylase (HSERTA), EC 2.3.1.31
   Acetyl-CoA + L-Homoserine <-> CoA + O Acetyl L homoserine  (cytosol)
   Genes: WP_037333384.1 or (WP_037337434.1 and WP_037337437.1)

12. O acetylhomoserine  thiol  lyase (AHSERL2), EC 2.5.1.49
   Hydrogen sulfide + O Acetyl L homoserine -> Acetate + H+ + L-Homocysteine  (cytosol)
   Genes: WP_037333384.1 or WP_037335677.1

13. Homoserine O-succinyltransferase (HSST), EC 2.3.1.46
   L-Homoserine + Succinyl-CoA -> CoA + O-Succinyl-L-homoserine  (cytosol)

14. O-succinylhomoserine lyase (H2S) (SHSL2r), EC 2.5.1.48
   Hydrogen sulfide + O-Succinyl-L-homoserine -> H+ + L-Homocysteine + Succinate  (cytosol)
   Genes: WP_037333384.1